Pathway: Glycolysis / Gluconeogenesis - Ictalurus punctatus (channel catfish)
KEGG pathway ipu00010
Organism: Ictalurus punctatus (channel catfish) (Eukaryotes > Animals > Fishes > Siluriformes)
Derived from the reference map by orthology, which does not show that the pathway is active here.
Class: Metabolism > Carbohydrate metabolism

Glycolysis is the process of converting glucose into pyruvate and generating small amounts of ATP (energy) and NADH (reducing power). It is a central pathway that produces important precursor metabolites: six-carbon compounds of glucose-6P and fructose-6P and three-carbon compounds of glycerone-P, glyceraldehyde-3P, glycerate-3P, phosphoenolpyruvate, and pyruvate. Acetyl-CoA, another important precursor metabolite, is produced by oxidative decarboxylation of pyruvate. When the enzyme genes of this pathway are examined in completely sequenced genomes, the reaction steps of three-carbon compounds from glycerone-P to pyruvate form a conserved core module, which is found in almost all organisms and which sometimes contains operon structures in bacterial genomes. Gluconeogenesis is a synthesis pathway of glucose from noncarbohydrate precursors. It is essentially a reversal of glycolysis with minor variations of alternative paths.

Glycolysis (Embden-Meyerhof pathway), glucose => pyruvate (module M00001, complete in this genome):
(1) alpha-D-Glucose => alpha-D-Glucose 6-phosphate. ATP + alpha-D-Glucose <=> ADP + alpha-D-Glucose 6-phosphate (R01786, EC 2.7.1.1, 2.7.1.2). Catalysed by hexokinase: hk1 (108263365), hkdc1 (108263366), hk2 (108255852); glucokinase: gck (108265751). Alternatively: alpha-D-Glucose + ADP <=> alpha-D-Glucose 6-phosphate + AMP (R09085, EC 2.7.1.147). Catalysed by ADP-dependent glucokinase: adpgk (108275069), adpgk2 (108269756).
(2) alpha-D-Glucose 6-phosphate <=> D-Fructose 6-phosphate (R13199, EC 5.3.1.9). Catalysed by glucose-6-phosphate isomerase: gpib (108264322), gpia (108274969).
(3) D-Fructose 6-phosphate => D-Fructose 1,6-bisphosphate. ATP + D-Fructose 6-phosphate <=> ADP + D-Fructose 1,6-bisphosphate (R00756, EC 2.7.1.11). Catalysed by 6-phosphofructokinase 1: pfkmb (108271743), pfkla (108266791), pfklb (108271376), pfkma (108276103), pfkpa (100304860).
(4) D-Fructose 1,6-bisphosphate <=> Glycerone phosphate + D-Glyceraldehyde 3-phosphate (R01068, EC 4.1.2.13). Catalysed by fructose-bisphosphate aldolase, class I: aldoca (108277446), aldob (108269036), aldocb (100528325), aldoab (100304499).
(5) Glycerone phosphate <=> D-Glyceraldehyde 3-phosphate. D-Glyceraldehyde 3-phosphate <=> Glycerone phosphate (R01015, EC 5.3.1.1). Catalysed by triosephosphate isomerase (TIM): tpi1b (100528108).
(6) D-Glyceraldehyde 3-phosphate <=> 3-Phospho-D-glyceroyl phosphate. D-Glyceraldehyde 3-phosphate + Orthophosphate + NAD+ <=> 3-Phospho-D-glyceroyl phosphate + NADH + H+ (R01061, EC 1.2.1.12). Catalysed by glyceraldehyde 3-phosphate dehydrogenase (phosphorylating): gapdh (100528929); glyceraldehyde-3-phosphate dehydrogenase (phosphorylating), spermatogenic: gapdhs (100528738).
(7) 3-Phospho-D-glyceroyl phosphate <=> 3-Phospho-D-glycerate. ATP + 3-Phospho-D-glycerate <=> ADP + 3-Phospho-D-glyceroyl phosphate (R01512, EC 2.7.2.3). Catalysed by phosphoglycerate kinase: pgk1 (108278745).
(8) 3-Phospho-D-glycerate <=> 2-Phospho-D-glycerate. 2-Phospho-D-glycerate <=> 3-Phospho-D-glycerate (R01518, EC 5.4.2.11). Catalysed by 2,3-bisphosphoglycerate-dependent phosphoglycerate mutase: pgam2 (108279244), pgam1a (100528110), pgam1b (108258456); bisphosphoglycerate/phosphoglycerate mutase: bpgm (108269072).
(9) 2-Phospho-D-glycerate <=> Phosphoenolpyruvate. 2-Phospho-D-glycerate <=> Phosphoenolpyruvate + H2O (R00658, EC 4.2.1.11). Catalysed by enolase 1/2/3: eno1a (100304706), 100304496, eno1b (108271510), eno2 (108272677), eno3 (108275697); enolase 4: eno4 (108270169).
(10) Phosphoenolpyruvate => Pyruvate. ATP + Pyruvate <=> ADP + Phosphoenolpyruvate (R00200, EC 2.7.1.40). Catalysed by pyruvate kinase: pkma (108264538), pkmb (108275437), pklr (108262744).

Gluconeogenesis, oxaloacetate => fructose-6P (module M00003, complete in this genome):
(1) Oxaloacetate => Phosphoenolpyruvate. GTP + Oxaloacetate <=> GDP + Phosphoenolpyruvate + CO2 (R00431, EC 4.1.1.32). Catalysed by phosphoenolpyruvate carboxykinase (GTP): pck2 (108263838). Alternatively: ITP + Oxaloacetate <=> IDP + Phosphoenolpyruvate + CO2 (R00726, EC 4.1.1.32). Catalysed by phosphoenolpyruvate carboxykinase (GTP): pck2.
(2) Phosphoenolpyruvate <=> 2-Phospho-D-glycerate. Reaction R00658 (eno1a, 100304496, eno1b, eno2, eno3, eno4), as in step 9 of module M00001.
(3) 2-Phospho-D-glycerate <=> 3-Phospho-D-glycerate. Reaction R01518 (pgam2, pgam1a, pgam1b, bpgm), as in step 8 of module M00001.
(4) 3-Phospho-D-glycerate <=> 3-Phospho-D-glyceroyl phosphate. Reaction R01512 (pgk1), as in step 7 of module M00001.
(5) 3-Phospho-D-glyceroyl phosphate <=> D-Glyceraldehyde 3-phosphate. Reaction R01061 (gapdh, gapdhs), as in step 6 of module M00001.
(6) D-Glyceraldehyde 3-phosphate <=> Glycerone phosphate. Reaction R01015 (tpi1b), as in step 5 of module M00001.
(7) Glycerone phosphate + D-Glyceraldehyde 3-phosphate <=> D-Fructose 1,6-bisphosphate. Reaction R01068 (aldoca, aldob, aldocb, aldoab), as in step 4 of module M00001.
(8) D-Fructose 1,6-bisphosphate => D-Fructose 6-phosphate. D-Fructose 1,6-bisphosphate + H2O <=> D-Fructose 6-phosphate + Orthophosphate (R00762, EC 3.1.3.11). Catalysed by fructose-1,6-bisphosphatase I: fbp2 (108255669), fbp1a (100528384), 108255972.

Pyruvate oxidation, pyruvate => acetyl-CoA (module M00307, complete in this genome):
(1) Pyruvate + Thiamin diphosphate => 2-(alpha-Hydroxyethyl)thiamine diphosphate. Pyruvate + Thiamin diphosphate <=> 2-(alpha-Hydroxyethyl)thiamine diphosphate + CO2 (R00014, EC 1.2.4.1). Catalysed by pyruvate dehydrogenase E1 component subunit alpha: pdha1a (108260155), pdha1b (108256426); pyruvate dehydrogenase E1 component subunit beta: pdhb (100528814).
(2) 2-(alpha-Hydroxyethyl)thiamine diphosphate + Enzyme N6-(lipoyl)lysine <=> [Dihydrolipoyllysine-residue acetyltransferase] S-acetyldihydrolipoyllysine + Thiamin diphosphate (R03270, EC 1.2.4.1). Catalysed by pyruvate dehydrogenase E1 component subunit alpha: pdha1a, pdha1b; pyruvate dehydrogenase E1 component subunit beta: pdhb.
(3) [Dihydrolipoyllysine-residue acetyltransferase] S-acetyldihydrolipoyllysine <=> Acetyl-CoA + Enzyme N6-(dihydrolipoyl)lysine. Acetyl-CoA + Enzyme N6-(dihydrolipoyl)lysine <=> CoA + [Dihydrolipoyllysine-residue acetyltransferase] S-acetyldihydrolipoyllysine (R02569, EC 2.3.1.12). Catalysed by pyruvate dehydrogenase E2 component (dihydrolipoyllysine-residue acetyltransferase): dlat (108279090).
  Alternative to steps 1-3: Pyruvate => Acetyl-CoA. Pyruvate + CoA + NAD+ <=> Acetyl-CoA + CO2 + NADH + H+ (R00209, EC 1.2.1.104). Catalysed by pyruvate dehydrogenase E1 component subunit alpha: pdha1a, pdha1b; pyruvate dehydrogenase E1 component subunit beta: pdhb; dihydrolipoyl dehydrogenase: dldh (108275299); pyruvate dehydrogenase E2 component (dihydrolipoyllysine-residue acetyltransferase): dlat.
(4) Enzyme N6-(dihydrolipoyl)lysine <=> Enzyme N6-(lipoyl)lysine. Enzyme N6-(dihydrolipoyl)lysine + NAD+ <=> Enzyme N6-(lipoyl)lysine + NADH + H+ (R07618, EC 1.8.1.4). Catalysed by dihydrolipoyl dehydrogenase: dldh.

Further reactions:
  alpha-D-Glucose <=> beta-D-Glucose (R01602, EC 5.1.3.3). Catalysed by aldose 1-epimerase: galm (100528808).
  beta-D-Glucose => beta-D-Glucose 6-phosphate. ATP + beta-D-Glucose <=> ADP + beta-D-Glucose 6-phosphate (R01600, EC 2.7.1.1, 2.7.1.2). Catalysed by hexokinase: hk1, hkdc1, hk2; glucokinase: gck.
  beta-D-Glucose <=> beta-D-Glucose 6-phosphate. beta-D-Glucose + ADP <=> beta-D-Glucose 6-phosphate + AMP (R09086, EC 2.7.1.147). Catalysed by ADP-dependent glucokinase: adpgk, adpgk2.
  alpha-D-Glucose 6-phosphate => alpha-D-Glucose. alpha-D-Glucose 6-phosphate + H2O <=> alpha-D-Glucose + Orthophosphate (R01788, EC 3.1.3.9). Catalysed by glucose-6-phosphatase: g6pc1a.2 (108274326), g6pc1a.1 (108274343), g6pc3 (100528077).
  alpha-D-Glucose 6-phosphate <=> beta-D-Glucose 6-phosphate (R02739, EC 5.3.1.9). Catalysed by glucose-6-phosphate isomerase: gpib, gpia.
  alpha-D-Glucose 6-phosphate <=> beta-D-Fructose 6-phosphate (R02740, EC 5.3.1.9). Catalysed by glucose-6-phosphate isomerase: gpib, gpia.
  3-Phospho-D-glyceroyl phosphate <=> 2,3-Bisphospho-D-glycerate (R01662, EC 5.4.2.4). Catalysed by bisphosphoglycerate/phosphoglycerate mutase: bpgm.
  2,3-Bisphospho-D-glycerate <=> 3-Phospho-D-glycerate. 2,3-Bisphospho-D-glycerate + Protein histidine <=> 3-Phospho-D-glycerate + Protein N(tau)-phospho-L-histidine (R01516, EC 5.4.2.11). Catalysed by bisphosphoglycerate/phosphoglycerate mutase: bpgm.
  2,3-Bisphospho-D-glycerate => 2-Phospho-D-glycerate. 2,3-Bisphospho-D-glycerate + H2O <=> 2-Phospho-D-glycerate + Orthophosphate (R09532, EC 3.1.3.80). Catalysed by multiple inositol-polyphosphate phosphatase / 2,3-bisphosphoglycerate 3-phosphatase: minpp1a (108269684), minpp1b (108273659).
  Acetate => Acetyl-CoA. ATP + Acetate + CoA <=> AMP + Diphosphate + Acetyl-CoA (R00235, EC 6.2.1.1). Catalysed by acetyl-CoA synthetase: acss2l (108280639), acss1 (108270319), acss2 (108275776).
  Acetaldehyde <=> Acetate. Acetaldehyde + NAD+ + H2O <=> Acetate + NADH + H+ (R00710, EC 1.2.1.3). Catalysed by aldehyde dehydrogenase (NAD+): aldh3a2b (108279089), 100304853, aldh3a1 (108277490), aldh3a2a (108277491), aldh16a1 (108280249); aldehyde dehydrogenase family 9 member A1: aldh9a1b (108267615), aldh9a1a.1 (100304680); aldehyde dehydrogenase family 7 member A1: aldh7a1 (108277325).
  Acetaldehyde <=> Acetate. Acetaldehyde + NADP+ + H2O <=> Acetate + NADPH + H+ (R00711, EC 1.2.1.5). Catalysed by aldehyde dehydrogenase (NAD(P)+): aldh3b1 (108258475).
  (S)-Lactate <=> Pyruvate. (S)-Lactate + NAD+ <=> Pyruvate + NADH + H+ (R00703, EC 1.1.1.27). Catalysed by L-lactate dehydrogenase: ldha (100529018), ldhbb (108275055), ldhba (108279632).
  Ethanol <=> Acetaldehyde. Ethanol + NADP+ <=> Acetaldehyde + NADPH + H+ (R00746, EC 1.1.1.2). Catalysed by alcohol dehydrogenase (NADP+): akr1a1b (100528626).
  Ethanol <=> Acetaldehyde. Ethanol + NAD+ <=> Acetaldehyde + NADH + H+ (R00754, EC 1.1.1.1). Catalysed by S-(hydroxymethyl)glutathione dehydrogenase / alcohol dehydrogenase: 108262019, adh5 (108269088), 108268711, 108268712, 108268713, 108268714, 108263479.
  D-Glucose 1-phosphate <=> alpha-D-Glucose 6-phosphate (R00959, EC 5.4.2.2). Catalysed by phosphoglucomutase: 108267486, pgm1 (108272142); phosphoglucomutase / phosphopentomutase: pgm2 (108260708).

Compounds on the reference map, across all species:
Pyruvate; Acetyl-CoA; D-Glucose; Acetate; Oxaloacetate; Thiamin diphosphate; Phosphoenolpyruvate; Acetaldehyde; D-Fructose 6-phosphate; D-Glucose 1-phosphate; Glycerone phosphate; D-Glyceraldehyde 3-phosphate; (S)-Lactate; 3-Phospho-D-glycerate; beta-D-Glucose; 3-Phospho-D-glyceroyl phosphate; alpha-D-Glucose; D-Fructose 1,6-bisphosphate; Ethanol; 2-Phospho-D-glycerate; alpha-D-Glucose 6-phosphate; 2,3-Bisphospho-D-glycerate; beta-D-Glucose 6-phosphate; Salicin; 2-(alpha-Hydroxyethyl)thiamine diphosphate; Arbutin; Arbutin 6-phosphate; Salicin 6-phosphate; Enzyme N6-(lipoyl)lysine; Enzyme N6-(dihydrolipoyl)lysine; [Dihydrolipoyllysine-residue acetyltransferase] S-acetyldihydrolipoyllysine

Modules complete in this genome:
  Glycolysis, core module involving three-carbon compounds (M00002)
  Gluconeogenesis, oxaloacetate => fructose-6P (M00003)
  Glycolysis (Embden-Meyerhof pathway), glucose => pyruvate (M00001)
  Pyruvate oxidation, pyruvate => acetyl-CoA (M00307)

Related pathways:
  Citrate cycle (TCA cycle); Pentose phosphate pathway; Starch and sucrose metabolism; Pyruvate metabolism; Propanoate metabolism
